Urea cycle in Bordetella genomosp. 12

Class: Nitrogen metabolism. Proteins placed by automatic annotation (unreviewed entries).

Sub-pathway: L-ornithine and urea from L-arginine
Step 1 of 1: arginase (EC 3.5.3.1). Genes: CAL22_18340 (A0A261VCM1)
  L-arginine + H2O = urea + L-ornithine [RHEA:20569]
